Clusters of the STRING functional association network
Organism: Oryza punctata

Chaperonin Cpn60/GroEL, and GrpE: A0A0E0K2B2, A0A0E0K8N4, A0A0E0K8N7, A0A0E0KE28, A0A0E0KQS8, A0A0E0KR25, A0A0E0L702, A0A0E0LTZ7, A0A0E0M1N8, A0A0E0M8D9, A0A0E0MDE9
Chaperonin Cpn60/GroEL, and Chaperonin Cpn20: A0A0E0KQS8, A0A0E0KR25, A0A0E0L702, A0A0E0M1N8, A0A0E0M8D9
GroES chaperonin family, and Chaperonin Cpn60/GroEL: A0A0E0JKW6, A0A0E0K5Z2, A0A0E0M4L5, A0A0E0MAW5, A0A0E0MLB6
Hsp20/alpha crystallin family, and ClpA/ClpB, AAA lid domain: A0A0E0JDR8, A0A0E0JEZ5, A0A0E0JX02, A0A0E0JXC8, A0A0E0JYS0, A0A0E0K0R1, A0A0E0KB81, A0A0E0KBQ0, A0A0E0KD32, A0A0E0KZM1, A0A0E0L4R0, A0A0E0L9E6
Mixed, incl. Heat shock protein 21-like, and Heat shock protein HSP14.7/HSP23.5/HSP23.6-like: A0A0E0JXC8, A0A0E0JYS0, A0A0E0KB81, A0A0E0KD32, A0A0E0KZM1, A0A0E0L9E6
Mixed, incl. ClpA/ClpB, AAA lid domain, and Domain of unknown function DUF4050: A0A0E0JDR8, A0A0E0JEZ5, A0A0E0JX02, A0A0E0K0R1, A0A0E0KBQ0, A0A0E0L4R0
ATP-dependent Clp protease proteolytic subunit, and Clp ATPase, C-terminal: A0A0E0JGX0, A0A0E0JJD6, A0A0E0JRY7, A0A0E0JWU0, A0A0E0JYP9, A0A0E0K0J0, A0A0E0K1A7, A0A0E0K2Q8, A0A0E0KB89, A0A0E0KCR5, A0A0E0KCT4, A0A0E0KDL8, A0A0E0KEZ3, A0A0E0KFA1, A0A0E0KQ63, A0A0E0KT01, A0A0E0L4Z5, A0A0E0L6I5, A0A0E0L7H9, A0A0E0LJL5, A0A0E0LV53, A0A0E0MBA1
ATP-dependent Clp protease proteolytic subunit, and Clp ATPase, C-terminal: A0A0E0JGX0, A0A0E0JJD6, A0A0E0JYP9, A0A0E0K0J0, A0A0E0K1A7, A0A0E0KB89, A0A0E0KCT4, A0A0E0KDL8, A0A0E0KEZ3, A0A0E0KFA1, A0A0E0KQ63, A0A0E0L6I5, A0A0E0L7H9, A0A0E0LJL5, A0A0E0LV53, A0A0E0MBA1
ATP-dependent Clp protease proteolytic subunit, and ATP-dependent Clp protease adaptor protein ClpS: A0A0E0JGX0, A0A0E0JJD6, A0A0E0K1A7, A0A0E0KB89, A0A0E0KCT4, A0A0E0KDL8, A0A0E0L6I5, A0A0E0L7H9, A0A0E0LJL5, A0A0E0LV53, A0A0E0MBA1
ATP-dependent Clp protease proteolytic subunit: A0A0E0JGX0, A0A0E0KDL8, A0A0E0L6I5, A0A0E0L7H9, A0A0E0LJL5
Chaperonin-mediated protein folding: A0A0E0JEZ9, A0A0E0JKL2, A0A0E0JKL5, A0A0E0JXX8, A0A0E0JXY9, A0A0E0JZB3, A0A0E0JZL1, A0A0E0K0V4, A0A0E0K1S0, A0A0E0K359, A0A0E0KGC8, A0A0E0KGJ2, A0A0E0KKE2, A0A0E0KTM4, A0A0E0KYG0, A0A0E0L5J6, A0A0E0LCB7, A0A0E0LCP6, A0A0E0LEX0, A0A0E0M5R0, A0A0E0M916, A0A0E0M9P8, A0A0E0M9P9, A0A0E0MAY3, A0A0E0MGF0, A0A0E0MGJ8, A0A0E0MMG3, A0A0E0MNL7
Chaperonin-mediated protein folding: A0A0E0JXX8, A0A0E0JXY9, A0A0E0JZB3, A0A0E0JZL1, A0A0E0K0V4, A0A0E0K359, A0A0E0KGC8, A0A0E0KGJ2, A0A0E0KKE2, A0A0E0KTM4, A0A0E0KYG0, A0A0E0L5J6, A0A0E0LCB7, A0A0E0LCP6, A0A0E0LEX0, A0A0E0M5R0, A0A0E0M916, A0A0E0M9P9, A0A0E0MAY3, A0A0E0MGF0, A0A0E0MGJ8, A0A0E0MMG3, A0A0E0MNL7
Chaperonin-containing T-complex: A0A0E0JXY9, A0A0E0JZB3, A0A0E0K0V4, A0A0E0K359, A0A0E0KGC8, A0A0E0KKE2, A0A0E0KTM4, A0A0E0KYG0, A0A0E0L5J6, A0A0E0LCB7, A0A0E0LCP6, A0A0E0LEX0, A0A0E0M5R0, A0A0E0M9P9, A0A0E0MAY3, A0A0E0MGJ8
Chaperonin TCP-1, conserved site: A0A0E0KGC8, A0A0E0KTM4, A0A0E0KYG0, A0A0E0LCP6, A0A0E0LEX0
Chaperonin-containing T-complex: A0A0E0K359, A0A0E0L5J6, A0A0E0LCB7, A0A0E0M5R0, A0A0E0MAY3, A0A0E0MGJ8
Prefoldin complex: A0A0E0JXX8, A0A0E0JZL1, A0A0E0KGJ2, A0A0E0M916, A0A0E0MNL7
Small heat shock protein: A0A0E0JDR6, A0A0E0JDR7, A0A0E0JY53, A0A0E0K605, A0A0E0LA18
Mixed, incl. Preprotein binding, and YchF, N-terminal: A0A0E0JJ82, A0A0E0K2Y7, A0A0E0K6R0, A0A0E0KJR1, A0A0E0KTA3, A0A0E0KZW9
Detoxification of Reactive Oxygen Species, and Peptide methionine sulfoxide reductase: A0A0E0JEK0, A0A0E0JGS8, A0A0E0JMC4, A0A0E0JTZ7, A0A0E0JWP8, A0A0E0K0R6, A0A0E0K2V5, A0A0E0K4C2, A0A0E0K5T3, A0A0E0KG34, A0A0E0KKA6, A0A0E0KQG0, A0A0E0KQS5, A0A0E0KRZ9, A0A0E0KT52, A0A0E0KVL5, A0A0E0KWS2, A0A0E0KYZ3, A0A0E0KZJ4, A0A0E0L3V4, A0A0E0L7I9, A0A0E0L8H2, A0A0E0LB54, A0A0E0LDP0, A0A0E0LEF2, A0A0E0LI23, A0A0E0LPA1, A0A0E0M4H8, A0A0E0MAQ6, A0A0E0MAT9, A0A0E0MKF1
Oxidoreductase activity, acting on a sulfur group of donors, disulfide as acceptor, and Peroxiredoxin activity: A0A0E0JEK0, A0A0E0JGS8, A0A0E0JMC4, A0A0E0JTZ7, A0A0E0JWP8, A0A0E0K0R6, A0A0E0K2V5, A0A0E0K4C2, A0A0E0KG34, A0A0E0KQG0, A0A0E0KQS5, A0A0E0KT52, A0A0E0KVL5, A0A0E0KWS2, A0A0E0KYZ3, A0A0E0KZJ4, A0A0E0L3V4, A0A0E0L7I9, A0A0E0L8H2, A0A0E0LB54, A0A0E0LDP0, A0A0E0LEF2, A0A0E0LPA1, A0A0E0M4H8, A0A0E0MAT9
Cell redox homeostasis, and Thioredoxin: A0A0E0JGS8, A0A0E0JMC4, A0A0E0JTZ7, A0A0E0JWP8, A0A0E0K0R6, A0A0E0K2V5, A0A0E0K4C2, A0A0E0KG34, A0A0E0KQG0, A0A0E0KT52, A0A0E0KVL5, A0A0E0KYZ3, A0A0E0KZJ4, A0A0E0L8H2, A0A0E0LB54, A0A0E0LDP0, A0A0E0LEF2, A0A0E0LPA1, A0A0E0M4H8
Mixed, incl. Pyridine nucleotide-disulphide oxidoreductase, class-II, active site, and Peroxiredoxin activity: A0A0E0JGS8, A0A0E0JMC4, A0A0E0K0R6, A0A0E0K2V5, A0A0E0K4C2, A0A0E0KQG0, A0A0E0KT52, A0A0E0KVL5, A0A0E0KYZ3, A0A0E0L8H2, A0A0E0LB54, A0A0E0LEF2, A0A0E0LPA1
Pyridine nucleotide-disulphide oxidoreductase, class-II, active site, and Peroxiredoxin, C-terminal: A0A0E0K2V5, A0A0E0K4C2, A0A0E0KQG0, A0A0E0LB54, A0A0E0LPA1
Mixed, incl. N-terminal C2 in EEIG1 and EHBP1 proteins, and Nodulation: A0A0E0K7L8, A0A0E0KFK8, A0A0E0KUD8, A0A0E0KW48, A0A0E0L437, A0A0E0LCW4, A0A0E0LNF5, A0A0E0M5J0, A0A0E0M5J4, A0A0E0MAD9, A0A0E0MFB1
N-terminal C2 in EEIG1 and EHBP1 proteins, and PUB protein, U-box domain, plant: A0A0E0K7L8, A0A0E0KUD8, A0A0E0LCW4, A0A0E0M5J0, A0A0E0MAD9
Protein disulfide isomerase activity, and Calreticulin family: A0A0E0JDR0, A0A0E0JFW7, A0A0E0JPC6, A0A0E0JS50, A0A0E0JUM7, A0A0E0K0Y6, A0A0E0K123, A0A0E0K4A3, A0A0E0K5M6, A0A0E0KCB2, A0A0E0KIN8, A0A0E0KL42, A0A0E0KQ33, A0A0E0KQT9, A0A0E0KQW3, A0A0E0KYP0, A0A0E0L1N7, A0A0E0L4G4, A0A0E0L892, A0A0E0L894, A0A0E0LFQ3, A0A0E0LIX4, A0A0E0LVU1, A0A0E0M1W9, A0A0E0M202, A0A0E0MDH9, A0A0E0MDJ6
Protein disulfide isomerase activity, and Calreticulin family: A0A0E0JPC6, A0A0E0JS50, A0A0E0JUM7, A0A0E0K0Y6, A0A0E0K123, A0A0E0K4A3, A0A0E0K5M6, A0A0E0KCB2, A0A0E0KIN8, A0A0E0KL42, A0A0E0KQ33, A0A0E0KQT9, A0A0E0KQW3, A0A0E0KYP0, A0A0E0L1N7, A0A0E0L4G4, A0A0E0L894, A0A0E0LFQ3, A0A0E0LIX4, A0A0E0M1W9, A0A0E0MDH9, A0A0E0MDJ6
Endoplasmic reticulum lumen, and Thioredoxin-like domain: A0A0E0JS50, A0A0E0JUM7, A0A0E0K123, A0A0E0K4A3, A0A0E0KIN8, A0A0E0KL42, A0A0E0KQ33, A0A0E0KQT9, A0A0E0KYP0, A0A0E0L1N7, A0A0E0L4G4, A0A0E0L894, A0A0E0LFQ3, A0A0E0LIX4, A0A0E0M1W9, A0A0E0MDH9, A0A0E0MDJ6
Calreticulin family, and Endoplasmic reticulum chaperone complex: A0A0E0JS50, A0A0E0JUM7, A0A0E0K4A3, A0A0E0KQ33, A0A0E0KQT9, A0A0E0L1N7, A0A0E0L4G4, A0A0E0LFQ3, A0A0E0LIX4, A0A0E0MDJ6
Calreticulin family: A0A0E0JS50, A0A0E0KQ33, A0A0E0L4G4, A0A0E0LFQ3, A0A0E0LIX4
Disulphide isomerase, and Protein disulphide isomerase: A0A0E0K123, A0A0E0KIN8, A0A0E0KYP0, A0A0E0M1W9, A0A0E0MDH9
ResB-like domain, and Cytochrome C biogenesis protein transmembrane region: A0A0E0K8D1, A0A0E0KJG5, A0A0E0KJI0, A0A0E0KJI4, A0A0E0MCA2, A0A0E0MJF9
Attenuation phase, and Histidine phosphotransfer kinase activity: A0A0E0JFD9, A0A0E0JIK4, A0A0E0JK71, A0A0E0JLB9, A0A0E0JN54, A0A0E0JNZ4, A0A0E0JPQ5, A0A0E0JSE9, A0A0E0JXU4, A0A0E0K0J7, A0A0E0K0K0, A0A0E0K160, A0A0E0K519, A0A0E0K6B2, A0A0E0K704, A0A0E0K935, A0A0E0KAR1, A0A0E0KBM2, A0A0E0KE36, A0A0E0KE60, A0A0E0KFE1, A0A0E0KHW8, A0A0E0KI96, A0A0E0KIW0, A0A0E0KIX5, A0A0E0KK59, A0A0E0KK94, A0A0E0KLP9, A0A0E0KMQ8, A0A0E0KN81, A0A0E0KYN1, A0A0E0KZB6, A0A0E0KZP2, A0A0E0L269, A0A0E0L4E8, A0A0E0L543, A0A0E0L8N0, A0A0E0L8N1, A0A0E0LCF7, A0A0E0LCI0, A0A0E0LCR8, A0A0E0LE03, A0A0E0LE68, A0A0E0LHS3, A0A0E0LMN0, A0A0E0LNY0, A0A0E0LRY7, A0A0E0LTD5, A0A0E0LVT2, A0A0E0LXX3, A0A0E0M1Z4, A0A0E0M205, A0A0E0M4P4, A0A0E0M6X9, A0A0E0M8N2, A0A0E0M8N3, A0A0E0M8P6, A0A0E0MGK2, A0A0E0MIA3, G8JBG4_ORYPU
Phosphoprotein, and Histidine phosphotransfer kinase activity: A0A0E0JIK4, A0A0E0JN54, A0A0E0JNZ4, A0A0E0JSE9, A0A0E0K0K0, A0A0E0K160, A0A0E0K519, A0A0E0K6B2, A0A0E0K704, A0A0E0K935, A0A0E0KAR1, A0A0E0KE36, A0A0E0KHW8, A0A0E0KI96, A0A0E0KIW0, A0A0E0KIX5, A0A0E0KK94, A0A0E0KMQ8, A0A0E0KN81, A0A0E0KYN1, A0A0E0KZB6, A0A0E0L269, A0A0E0L4E8, A0A0E0L543, A0A0E0L8N0, A0A0E0L8N1, A0A0E0LE03, A0A0E0LE68, A0A0E0LNY0, A0A0E0LXX3, A0A0E0M1Z4, A0A0E0M4P4, A0A0E0M6X9, A0A0E0M8N2, A0A0E0MGK2, G8JBG4_ORYPU
Attenuation phase, and Protein of unknown function (DUF778): A0A0E0JN54, A0A0E0K0K0, A0A0E0K704, A0A0E0K935, A0A0E0KE36, A0A0E0KHW8, A0A0E0KIW0, A0A0E0KIX5, A0A0E0KK94, A0A0E0KMQ8, A0A0E0KN81, A0A0E0KYN1, A0A0E0L4E8, A0A0E0L543, A0A0E0L8N1, A0A0E0LNY0, A0A0E0M1Z4, A0A0E0M8N2, A0A0E0MGK2, G8JBG4_ORYPU
Attenuation phase: A0A0E0K935, A0A0E0KE36, A0A0E0KIW0, A0A0E0KIX5, A0A0E0KN81, A0A0E0L4E8, A0A0E0L8N1, A0A0E0LNY0, A0A0E0M1Z4, A0A0E0M8N2, A0A0E0MGK2
Mixed, incl. Histidine phosphotransfer kinase activity, and Signal transduction histidine kinase-related protein, C-terminal: A0A0E0KIX5, A0A0E0KN81, A0A0E0L4E8, A0A0E0L8N1, A0A0E0LNY0
Mixed, incl. Long-chain-alcohol oxidase, and Histidine phosphotransfer kinase activity: A0A0E0K935, A0A0E0KE36, A0A0E0KIW0, A0A0E0M8N2, A0A0E0MGK2
Protein of unknown function (DUF778), and Alkene binding: A0A0E0JN54, A0A0E0KK94, A0A0E0KYN1, A0A0E0L543, G8JBG4_ORYPU
Phosphoprotein: A0A0E0JIK4, A0A0E0JNZ4, A0A0E0JSE9, A0A0E0K160, A0A0E0K519, A0A0E0K6B2, A0A0E0KAR1, A0A0E0KI96, A0A0E0KZB6, A0A0E0L269, A0A0E0L8N0, A0A0E0LE03, A0A0E0LE68, A0A0E0LXX3, A0A0E0M4P4, A0A0E0M6X9
